One subsystem of EMBL GEMs Leucobacter komagatae VKM ST2845, a genome-scale metabolic model of Leucobacter komagatae VKM ST2845: 6 reactions and 5 genes.
The model file names no subsystems; reactions are grouped by the subsystem or pathway that their identifiers have in BiGG, VMH, KEGG or MetaCyc, so a group may be only a fragment of its pathway.

1. Alanyl aminopeptidase (cys-gly), EC 3.4.13.18
   Cys-Gly + H2O -> L-Cysteine + Glycine  (cytosol)
   Genes: WP_042542629.1

2. Cysteine synthase  Thiosulfate, EC 2.5.1.47, 2.5.1.49, 4.2.99.8
   O-Acetyl-L-serine + Reduced thioredoxin + Thiosulfate <-> Acetate + L-Cysteine + H+ + Sulfite + Oxidized thioredoxin  (cytosol)

3. Cysteine Desulfhydrase, EC 4.4.1.8
   L-Cysteine + H2O -> Hydrogen sulfide + Ammonium + Pyruvate  (cytosol)
   Genes: WP_042545084.1

4. Cysteine synthase, EC 2.5.1.65
   O-Acetyl-L-serine + Hydrogen sulfide -> Acetate + L-Cysteine + H+  (cytosol)
   Genes: WP_042545258.1

5. Sulfate adenyltransferase, EC 2.7.7.4
   ATP + GTP + H2O + Sulfate -> Adenosine 5'-phosphosulfate + GDP + Phosphate + Diphosphate  (cytosol)
   Genes: WP_042544731.1

6. Serine O-acetyltransferase, EC 2.3.1.30
   Acetyl-CoA + L-Serine <-> O-Acetyl-L-serine + Coenzyme A  (cytosol)
   Genes: WP_042545257.1

Genes: WP_042542629.1, WP_042545084.1, WP_042545258.1, WP_042544731.1, WP_042545257.1

Subsystem: Cysteine Metabolism